# External stimuli response > light > red/far red light > phytochrome photoreceptor (PHY)

Organism: Trochodendron aralioides
Source: MapMan bin assignment (PLAZA 5.0)

Genes assigned to this bin (6):
TAR362G0512, TAR365G0375, TAR624G0294, TAR629G1982, TAR629G3382, TAR633G0200

Identifier: 26.1.1.1
Parent bin: External stimuli response > light > red/far red light
